# Helicobacter pylori Hp238

Carbohydrate-active enzymes of this genome, by CAZy family (locus or protein name [GenBank protein]).
Taxonomy ID: 210
Lineage: cellular organisms; Bacteria; Pseudomonadati; Campylobacterota; Epsilonproteobacteria; Campylobacterales; Helicobacteraceae; Helicobacter
Glycoside Hydrolases (GH) in 3 proteins; GlycosylTransferases (GT) in 29 proteins; Carbohydrate Esterases (CE) in 1 proteins; Carbohydrate-Binding Modules (CBM) in 1 proteins

GH23 (1): OI67_03555 [AJD65679.1]
GH23+CBM50 (1): OI67_07640 [AJD66374.1]
GH33 (1): OI67_02945 [AJD65570.1]
GT2 (1): OI67_00595 [AJD65158.1]
GT4 (1): OI67_04975 [AJD65905.1]
GT8 (7): OI67_06725 [AJD66213.1]; OI67_00870 [AJD65210.1]; OI67_01110 (fragment) [AJD65251.1]; OI67_04465 [AJD65827.1]; OI67_05355 [AJD65970.1]; OI67_05360 [AJD65971.1]; OI67_01105 (fragment) [AJD65250.1]
GT9 (4): OI67_05770 [AJD66044.1]; OI67_06265 [AJD66128.1]; OI67_01475 [AJD65316.1]; OI67_02450 [AJD65483.1]
GT10 (2): OI67_03525 [AJD65673.1]; OI67_05200 [AJD65944.1]
GT11 (2): OI67_00550 (fragment) [AJD65149.1]; OI67_00555 (fragment) [AJD65150.1]
GT19 (1): OI67_04370 [AJD65810.1]
GT25 (4): OI67_03135 [AJD65606.1]; OI67_04055 [AJD65755.1]; OI67_04180 [AJD65779.1]; OI67_03140 (fragment) [AJD65607.1]
GT28 (1): OI67_05595 [AJD66010.1]
GT30 (1): OI67_04825 [AJD65884.1]
GT51 (1): OI67_03030 [AJD65585.1]
GT82 (1): OI67_01160 [AJD65260.1]
GT119 (1): OI67_07585 [AJD66363.1]
GT121 (1): OI67_02210 [AJD65442.1]
GTnc (1): OI67_01710 (fragment) [AJD65358.1]
CE11 (1): OI67_02145 [AJD65431.1]